L-homocysteine biosynthesis in Methylobacillus flagellatus KT

Class: Amino-acid biosynthesis. Proteins placed by automatic annotation (unreviewed entries).

Sub-pathway: L-homocysteine from S-adenosyl-L-homocysteine
Step 1 of 1: adenosylhomocysteinase (EC 3.13.2.1). Genes: ahcY (Mfla_0193, Q1H4X3)
  S-adenosyl-L-homocysteine + H2O = L-homocysteine + adenosine [RHEA:21708]
